# LOC103828454 targets

Organism: Brassica rapa
Source: PlantRegMap
Method: promoter motif matches that lie in conserved elements or pass the FunTFBS conservation filter

Targets with a functional binding site (FunTFBS) (14):
LOC103829181 LOC103831938 LOC103836905 LOC103837505 LOC103838000 LOC103840215 LOC103842910 LOC103843834 LOC103844004 LOC103849715 LOC103853354 LOC103859940 LOC103863534 TRNAV-AAC

Targets with a motif in a conserved element (139):
LOC103860594, LOC103855102, LOC103859086, LOC103834641, LOC103858898, LOC103856371, LOC103870901, LOC103858394, LOC103859748, LOC103866853, LOC103862875, LOC103864006, LOC103841186, LOC103847189, LOC103836735, LOC103864284, LOC103830131, LOC103833041, LOC103848936, LOC103832159, LOC103858400, LOC103852861, LOC103843559, LOC103833398, LOC103842822,
LOC103848506, LOC103864545, LOC103840815, LOC103867043, LOC103829236, LOC103848597, LOC103855271, LOC103847005, LOC103860767, LOC103851841, LOC103871952, LOC103839407, LOC103863622, LOC103843322, LOC103864254, LOC103833619, LOC103832091, LOC103852620, LOC103834675, LOC103832597, LOC103865902, LOC103860118, LOC103870323, LOC103847083, LOC103860319,
LOC103831795, LOC103851558, LOC103843563, LOC103868376, LOC103841487, LOC103872204, LOC103833620, LOC103846529, LOC103859054, LOC103836644, LOC103831712, LOC103832530, LOC103841817, LOC103869115, LOC103837708, LOC103865677, LOC103845521, LOC103830454, LOC103841560, LOC103835058, LOC103852713, LOC103841892, TRNAW-CCA, LOC103856453, LOC103851208,
LOC103874298, LOC103831987, LOC103875175, LOC103827980, LOC103837985, LOC103844212, LOC103864709, LOC103838778, LOC103828307, LOC103859276, LOC103864328, LOC103829774, LOC103852011, LOC103843791, LOC103853570, LOC103874418, LOC103852736, LOC103836156, LOC103832531, LOC103834431, LOC103843016, LOC103837668, LOC103831676, LOC103875248, LOC103864690,
LOC103835107, LOC103868865, LOC103839610, LOC103866592, LOC103863699, LOC103861407, TRNAG-UCC, LOC103861899, LOC103830945, LOC103827743, LOC103850835, LOC103874039, LOC103865504, LOC103865808, LOC103862668, LOC103829225, LOC103864256, LOC103834902, LOC103832367, LOC103856928, LOC103856620, LOC103846441, TRNAG-GCC, LOC103869969, LOC103829174,
LOC103845143, LOC103848960, LOC103828825, LOC103851050, LOC103856052, LOC103837276, LOC103873794, LOC103850950, LOC103871709, LOC103858312, LOC103839281, LOC103863070, LOC103856440, LOC103856960

Product: protein WUSCHEL
